Reactions with no subsystem in Photobacterium phosphoreum (part 2 of 4)
Subsystem of Photobacterium_phosphoreum_MAG_03__testmultiplegenomes_RAST_fbamodel_SEED_model (TheMEMOLab/SalmonMicrobialGenomeAtlas_SMGA), a genome-scale metabolic model of Photobacterium phosphoreum. It holds 324 reactions and 289 genes.

reaction | equation | compartment | EC | gene rule | PMID
glycerol-3-phosphate acyltransferase (C18:0) | H+ + Glycerol-3-phosphate + Octadecanoyl-ACP -> ACP + 1-octadecanoyl-sn-glycerol 3-phosphate | cytosol_0 | 2.3.1.15 | Photobacterium_phosphoreum_MAG_03__testmultiplegenomes.RAST.CDS.4922 | -
stearyl-ACP:[acyl-carrier-protein] transferase | CoA + H+ + Octodecanoyl-ACP <-> strcoa + ACP | cytosol_0 | 2.3.1.3 | Photobacterium_phosphoreum_MAG_03__testmultiplegenomes.RAST.CDS.2077 | -
acyl-[acyl-carrier-protein] synthetase  (n-C16:1) | ATP + ACP + hexadecenoate -> PPi + AMP + 2 H+ + Hexadecenoyl-ACP | cytosol_0 | 6.2.1.20 | (Photobacterium_phosphoreum_MAG_03__testmultiplegenomes.RAST.CDS.2877 or Photobacterium_phosphoreum_MAG_03__testmultiplegenomes.RAST.CDS.3100) or (Photobacterium_phosphoreum_MAG_03__testmultiplegenomes.RAST.CDS.4746 or Photobacterium_phosphoreum_MAG_03__testmultiplegenomes.RAST.CDS.2075 or Photobacterium_phosphoreum_MAG_03__testmultiplegenomes.RAST.CDS.4745) | -
glycerol-3-phosphate acyltransferase (C16:1) | 2 H+ + Glycerol-3-phosphate + Hexadecenoyl-ACP -> ACP + 1-hexadec-9-enoyl-sn-glycerol 3-phosphate | cytosol_0 | 2.3.1.15 | Photobacterium_phosphoreum_MAG_03__testmultiplegenomes.RAST.CDS.4922 | -
palmitate acyl carrier protein ligase | ATP + Palmitate + ACP -> PPi + AMP + 2 H+ + Palmitoyl-ACP | cytosol_0 | 6.2.1.20 | Photobacterium_phosphoreum_MAG_03__testmultiplegenomes.RAST.CDS.3100 or Photobacterium_phosphoreum_MAG_03__testmultiplegenomes.RAST.CDS.2877 | -
glycerol-3-phosphate acyltransferase (C16:0) | 2 H+ + Glycerol-3-phosphate + Palmitoyl-ACP -> ACP + 1-hexadecanoyl-sn-glycerol 3-phosphate | cytosol_0 | 2.3.1.15 | Photobacterium_phosphoreum_MAG_03__testmultiplegenomes.RAST.CDS.4922 or (Photobacterium_phosphoreum_MAG_03__testmultiplegenomes.RAST.CDS.4746 or Photobacterium_phosphoreum_MAG_03__testmultiplegenomes.RAST.CDS.2075 or Photobacterium_phosphoreum_MAG_03__testmultiplegenomes.RAST.CDS.4745) | -
acyl-[acyl-carrier-protein] synthetase  (n-C8:0) | ATP + octanoate + ACP -> PPi + AMP + H+ + Octanoyl-ACP | cytosol_0 | 6.2.1.20, 6.2.1.47 | Photobacterium_phosphoreum_MAG_03__testmultiplegenomes.RAST.CDS.2877 or Photobacterium_phosphoreum_MAG_03__testmultiplegenomes.RAST.CDS.3100 | -
laurate acyl carrier protein ligase | ATP + ddca + ACP -> PPi + AMP + H+ + Dodecanoyl-ACP | cytosol_0 | 6.2.1.20 | (Photobacterium_phosphoreum_MAG_03__testmultiplegenomes.RAST.CDS.2075 or Photobacterium_phosphoreum_MAG_03__testmultiplegenomes.RAST.CDS.4746 or Photobacterium_phosphoreum_MAG_03__testmultiplegenomes.RAST.CDS.4745) or (Photobacterium_phosphoreum_MAG_03__testmultiplegenomes.RAST.CDS.2877 or Photobacterium_phosphoreum_MAG_03__testmultiplegenomes.RAST.CDS.3100) | -
glycerol-3-phosphate acyltransferase (C12:0) | Glycerol-3-phosphate + Dodecanoyl-ACP -> ACP + 1-dodecanoyl-sn-glycerol 3-phosphate | cytosol_0 | 2.3.1.15 | Photobacterium_phosphoreum_MAG_03__testmultiplegenomes.RAST.CDS.4922 or (Photobacterium_phosphoreum_MAG_03__testmultiplegenomes.RAST.CDS.4745 or Photobacterium_phosphoreum_MAG_03__testmultiplegenomes.RAST.CDS.4746 or Photobacterium_phosphoreum_MAG_03__testmultiplegenomes.RAST.CDS.2075) | -
acyl-[acyl-carrier-protein] synthetase  (n-C14:1) | ATP + ACP + tetradecenoate -> PPi + AMP + 2 H+ + Tetradecenoyl-ACP | cytosol_0 | 6.2.1.20 | Photobacterium_phosphoreum_MAG_03__testmultiplegenomes.RAST.CDS.2075 or Photobacterium_phosphoreum_MAG_03__testmultiplegenomes.RAST.CDS.4746 or Photobacterium_phosphoreum_MAG_03__testmultiplegenomes.RAST.CDS.4745 | -
glycerol-3-phosphate acyltransferase (C14:1) | 2 H+ + Glycerol-3-phosphate + Tetradecenoyl-ACP -> ACP + 1-tetradec-7-enoyl-sn-glycerol 3-phosphate | cytosol_0 | 2.3.1.15 | Photobacterium_phosphoreum_MAG_03__testmultiplegenomes.RAST.CDS.4922 or (Photobacterium_phosphoreum_MAG_03__testmultiplegenomes.RAST.CDS.4746 or Photobacterium_phosphoreum_MAG_03__testmultiplegenomes.RAST.CDS.2075 or Photobacterium_phosphoreum_MAG_03__testmultiplegenomes.RAST.CDS.4745) | -
Lysophospholipase L1 (2-acylglycerophosphotidate, n-C14:1) (periplasm) | H2O + 1-tetradec-7-enoyl-sn-glycerol 3-phosphate -> 2 H+ + Glycerol-3-phosphate + tetradecenoate | cytosol_0 | 3.1.1.5 | Photobacterium_phosphoreum_MAG_03__testmultiplegenomes.RAST.CDS.653 or Photobacterium_phosphoreum_MAG_03__testmultiplegenomes.RAST.CDS.1669 or Photobacterium_phosphoreum_MAG_03__testmultiplegenomes.RAST.CDS.955 | -
Phosphatidylglycerol synthase (n-C16:0) | Glycerol-3-phosphate + CDP-1,2-dihexadecanoylglycerol <-> CMP + Phosphatidylglycerophosphate dihexadecanoyl | cytosol_0 | 2.7.8.5 | Photobacterium_phosphoreum_MAG_03__testmultiplegenomes.RAST.CDS.4222 | -
phosphatidylglycerol phosphate phosphatase (n-C16:0) | H2O + Phosphatidylglycerophosphate dihexadecanoyl -> Phosphate + H+ + Phosphatidylglycerol dihexadecanoyl | cytosol_0 | 3.1.3.27 | Photobacterium_phosphoreum_MAG_03__testmultiplegenomes.RAST.CDS.3179 or Photobacterium_phosphoreum_MAG_03__testmultiplegenomes.RAST.CDS.3795 | -
apolipoprotein N-acyltransferase (phosphatidylglycerol, periplasm) | applipoprotein + Phosphatidylglycerol dihexadecanoyl <-> H+ + Lipoprotein + 2-Acyl-sn-glycero-3-phosphoglycerol hexadecanoyl | cytosol_0 | - | Photobacterium_phosphoreum_MAG_03__testmultiplegenomes.RAST.CDS.4433 | -
apolipoprotein N-acyltransferase (phosphatidylethanolamine, periplasm) | applipoprotein + phosphatidylethanolamine dihexadecanoyl <-> H+ + Lipoprotein + 2-Acyl-sn-glycero-3-phosphoethanolamine (n-C16:0) | cytosol_0 | - | Photobacterium_phosphoreum_MAG_03__testmultiplegenomes.RAST.CDS.4433 | -
2-acyl-glycerophospho-ethanolamine acyltransferase (n-C16:0) | ATP + Palmitate + 2-Acyl-sn-glycero-3-phosphoethanolamine (n-C16:0) -> PPi + AMP + H+ + phosphatidylethanolamine dihexadecanoyl | cytosol_0 | 2.3.1.40 | Photobacterium_phosphoreum_MAG_03__testmultiplegenomes.RAST.CDS.3100 or Photobacterium_phosphoreum_MAG_03__testmultiplegenomes.RAST.CDS.2877 | -
2-acyl-glycerophospho-glycerol acyltransferase (n-C16:0) | ATP + Palmitate + 2-Acyl-sn-glycero-3-phosphoglycerol hexadecanoyl -> PPi + AMP + H+ + Phosphatidylglycerol dihexadecanoyl | cytosol_0 | 2.3.1.40 | Photobacterium_phosphoreum_MAG_03__testmultiplegenomes.RAST.CDS.3100 or Photobacterium_phosphoreum_MAG_03__testmultiplegenomes.RAST.CDS.2877 | -
Lysophospholipase L2 (2-acylglycerophosphoglycerol, n-C16:0) | H2O + 2-Acyl-sn-glycero-3-phosphoglycerol hexadecanoyl <-> H+ + Palmitate + Glycerophosphoglycerol | cytosol_0 | 3.1.1.5 | Photobacterium_phosphoreum_MAG_03__testmultiplegenomes.RAST.CDS.653 or Photobacterium_phosphoreum_MAG_03__testmultiplegenomes.RAST.CDS.1669 or Photobacterium_phosphoreum_MAG_03__testmultiplegenomes.RAST.CDS.955 | -
Lysophospholipase L2 (2-acylglycerophosphotidate, n-C16:0) | H2O + 2-hexadecanoyl-sn-glycerol 3-phosphate <-> 2 H+ + Glycerol-3-phosphate + Palmitate | cytosol_0 | 3.1.1.5 | Photobacterium_phosphoreum_MAG_03__testmultiplegenomes.RAST.CDS.1669 or Photobacterium_phosphoreum_MAG_03__testmultiplegenomes.RAST.CDS.955 or Photobacterium_phosphoreum_MAG_03__testmultiplegenomes.RAST.CDS.653 | -
Phosphatidylglycerol synthase (n-C18:1) | Glycerol-3-phosphate + CDP-1,2-dioctadec-11-enoylglycerol <-> CMP + Phosphatidylglycerophosphate dioctadec-11-enoyl | cytosol_0 | 2.7.8.5 | Photobacterium_phosphoreum_MAG_03__testmultiplegenomes.RAST.CDS.4222 | -
phosphatidylglycerol phosphate phosphatase (n-C18:1) | H2O + Phosphatidylglycerophosphate dioctadec-11-enoyl -> Phosphate + H+ + Phosphatidylglycerol dioctadec-11-enoyl | cytosol_0 | 3.1.3.27 | Photobacterium_phosphoreum_MAG_03__testmultiplegenomes.RAST.CDS.3179 or Photobacterium_phosphoreum_MAG_03__testmultiplegenomes.RAST.CDS.3795 | -
Lysophospholipase L2 (2-acylglycerophosphotidate, n-C18:0) | H2O + 2-octadecanoyl-sn-glycerol 3-phosphate <-> 2 H+ + Glycerol-3-phosphate + ocdca | cytosol_0 | 3.1.1.5 | Photobacterium_phosphoreum_MAG_03__testmultiplegenomes.RAST.CDS.653 or Photobacterium_phosphoreum_MAG_03__testmultiplegenomes.RAST.CDS.955 or Photobacterium_phosphoreum_MAG_03__testmultiplegenomes.RAST.CDS.1669 | -
isopentadecanoyl-glycerol-3-phosphate O-acyltransferase | Glycerol-3-phosphate + fa3coa -> CoA + 1-isopentadecanoyl-sn-glycerol 3-phosphate | cytosol_0 | 2.3.1.15 | Photobacterium_phosphoreum_MAG_03__testmultiplegenomes.RAST.CDS.4922 | -
Lysophospholipase L1 (2-acylglycerophosphotidate, n-C18:0) (periplasm) | H2O + 1-octadecanoyl-sn-glycerol 3-phosphate <-> H+ + Glycerol-3-phosphate + ocdca | cytosol_0 | 3.1.1.5 | Photobacterium_phosphoreum_MAG_03__testmultiplegenomes.RAST.CDS.1669 or Photobacterium_phosphoreum_MAG_03__testmultiplegenomes.RAST.CDS.955 or Photobacterium_phosphoreum_MAG_03__testmultiplegenomes.RAST.CDS.653 | -
isohexadecanoyl-CDPdiacylglycerol:sn-glycerol-3-phosphate 3-phosphatidyltransferase | Glycerol-3-phosphate + CDP-1,2-diisohexadecanoylglycerol <-> CMP + Diisohexadecanoylphosphatidylglycerophosphate | cytosol_0 | 2.7.8.5 | Photobacterium_phosphoreum_MAG_03__testmultiplegenomes.RAST.CDS.4222 | -
isohexadecanoyl-Phosphatidylglycerophosphate phosphohydrolase | H2O + Diisohexadecanoylphosphatidylglycerophosphate -> Phosphate + H+ + Diisohexadecanoylphosphatidylglycerol | cytosol_0 | 3.1.3.27 | Photobacterium_phosphoreum_MAG_03__testmultiplegenomes.RAST.CDS.3179 or Photobacterium_phosphoreum_MAG_03__testmultiplegenomes.RAST.CDS.3795 | -
Lysophospholipase L2 (2-acylglycerophosphotidate, n-C16:1) | H2O + 2-hexadec-9-enoyl-sn-glycerol 3-phosphate <-> 2 H+ + Glycerol-3-phosphate + hexadecenoate | cytosol_0 | 3.1.1.5 | Photobacterium_phosphoreum_MAG_03__testmultiplegenomes.RAST.CDS.1669 or Photobacterium_phosphoreum_MAG_03__testmultiplegenomes.RAST.CDS.955 or Photobacterium_phosphoreum_MAG_03__testmultiplegenomes.RAST.CDS.653 | -
Phosphatidylglycerol synthase (n-C18:0) | Glycerol-3-phosphate + CDP-1,2-dioctadecanoylglycerol <-> CMP + Phosphatidylglycerophosphate dioctadecanoyl | cytosol_0 | 2.7.8.5 | Photobacterium_phosphoreum_MAG_03__testmultiplegenomes.RAST.CDS.4222 | -
phosphatidylglycerol phosphate phosphatase (n-C18:0) | H2O + Phosphatidylglycerophosphate dioctadecanoyl -> Phosphate + H+ + Phosphatidylglycerol dioctadecanoyl | cytosol_0 | 3.1.3.27 | Photobacterium_phosphoreum_MAG_03__testmultiplegenomes.RAST.CDS.3179 or Photobacterium_phosphoreum_MAG_03__testmultiplegenomes.RAST.CDS.3795 | -
stearoyl-cardiolipin synthase | 2 Phosphatidylglycerol dioctadecanoyl -> Glycerol + Stearoylcardiolipin (B. subtilis) | cytosol_0 | - | unknown gene | -
glycerol-3-phosphate acyltransferase (C14:0) | Glycerol-3-phosphate + Myristoyl-ACP -> ACP + 1-tetradecanoyl-sn-glycerol 3-phosphate | cytosol_0 | 2.3.1.15 | Photobacterium_phosphoreum_MAG_03__testmultiplegenomes.RAST.CDS.4922 | -
1-tetradecanoyl-sn-glycerol 3-phosphate O-acyltransferase (n-C14:0) | H+ + Myristoyl-ACP + 1-tetradecanoyl-sn-glycerol 3-phosphate -> ACP + 1,2-ditetradecanoyl-sn-glycerol 3-phosphate | cytosol_0 | 2.3.1.51 | Photobacterium_phosphoreum_MAG_03__testmultiplegenomes.RAST.CDS.3912 | -
CDP-diacylglycerol synthetase (n-C14:0) | CTP + 1,2-ditetradecanoyl-sn-glycerol 3-phosphate -> PPi + H+ + CDP-1,2-ditetradecanoylglycerol | cytosol_0 | 2.7.7.41 | Photobacterium_phosphoreum_MAG_03__testmultiplegenomes.RAST.CDS.1187 | -
Phosphatidylserine syntase (n-C14:0) | L-Serine + CDP-1,2-ditetradecanoylglycerol -> CMP + 2 H+ + phosphatidylserine ditetradecanoyl | cytosol_0 | 2.7.8.8 | Photobacterium_phosphoreum_MAG_03__testmultiplegenomes.RAST.CDS.963 or Photobacterium_phosphoreum_MAG_03__testmultiplegenomes.RAST.CDS.274 | -
Phosphatidylserine decarboxylase (n-C14:0) | 2 H+ + phosphatidylserine ditetradecanoyl -> CO2 + phosphatidylethanolamine ditetradecanoyl | cytosol_0 | 4.1.1.65 | Photobacterium_phosphoreum_MAG_03__testmultiplegenomes.RAST.CDS.1792 or Photobacterium_phosphoreum_MAG_03__testmultiplegenomes.RAST.CDS.658 or Photobacterium_phosphoreum_MAG_03__testmultiplegenomes.RAST.CDS.1852 or Photobacterium_phosphoreum_MAG_03__testmultiplegenomes.RAST.CDS.1439 or Photobacterium_phosphoreum_MAG_03__testmultiplegenomes.RAST.CDS.454 or Photobacterium_phosphoreum_MAG_03__testmultiplegenomes.RAST.CDS.598 | -
Phosphatidylglycerol synthase (n-C14:0) | Glycerol-3-phosphate + CDP-1,2-ditetradecanoylglycerol <-> CMP + Phosphatidylglycerophosphate ditetradecanoyl | cytosol_0 | 2.7.8.5 | Photobacterium_phosphoreum_MAG_03__testmultiplegenomes.RAST.CDS.4222 | -
phosphatidylglycerol phosphate phosphatase (n-C14:0) | H2O + Phosphatidylglycerophosphate ditetradecanoyl -> Phosphate + H+ + Phosphatidylglycerol ditetradecanoyl | cytosol_0 | 3.1.3.27 | Photobacterium_phosphoreum_MAG_03__testmultiplegenomes.RAST.CDS.3179 or Photobacterium_phosphoreum_MAG_03__testmultiplegenomes.RAST.CDS.3795 | -
Lysophospholipase L1 (2-acylglycerophosphotidate, n-C14:0) (periplasm) | H2O + 1-tetradecanoyl-sn-glycerol 3-phosphate <-> H+ + Glycerol-3-phosphate + Myristic acid | cytosol_0 | 3.1.1.5 | Photobacterium_phosphoreum_MAG_03__testmultiplegenomes.RAST.CDS.653 or Photobacterium_phosphoreum_MAG_03__testmultiplegenomes.RAST.CDS.1669 or Photobacterium_phosphoreum_MAG_03__testmultiplegenomes.RAST.CDS.955 | -
isotetradecanoyl-glycerol-3-phosphate O-acyltransferase | Glycerol-3-phosphate + fa1coa -> CoA + 1-isotetradecanoyl-sn-glycerol 3-phosphate | cytosol_0 | 2.3.1.15 | Photobacterium_phosphoreum_MAG_03__testmultiplegenomes.RAST.CDS.4922 | -
myristoyl-glycerol-3-phosphate O-acyltransferase | Glycerol-3-phosphate + Myristoyl-CoA -> CoA + 1-tetradecanoyl-sn-glycerol 3-phosphate | cytosol_0 | 2.3.1.15 | Photobacterium_phosphoreum_MAG_03__testmultiplegenomes.RAST.CDS.4922 | -
glycerol-3-phosphate acyltransferase (C18:1) | 2 H+ + Glycerol-3-phosphate + Octadecenoyl-ACP -> ACP + 1-octadec-11-enoyl-sn-glycerol 3-phosphate | cytosol_0 | 2.3.1.15 | Photobacterium_phosphoreum_MAG_03__testmultiplegenomes.RAST.CDS.4922 | -
1-octadec-7-enoyl-sn-glycerol 3-phosphate O-acyltransferase (n-C18:1) | H+ + Octadecenoyl-ACP + 1-octadec-11-enoyl-sn-glycerol 3-phosphate -> ACP + 1,2-dioctadec-11-enoyl-sn-glycerol 3-phosphate | cytosol_0 | 2.3.1.51 | Photobacterium_phosphoreum_MAG_03__testmultiplegenomes.RAST.CDS.3912 | -
diacylglycerol kinase (n-C18:1) | ATP + 1,2-Diacyl-sn-glycerol dioctadec-11-enoyl <-> ADP + 1,2-dioctadec-11-enoyl-sn-glycerol 3-phosphate | cytosol_0 | 2.7.1.107 | Photobacterium_phosphoreum_MAG_03__testmultiplegenomes.RAST.CDS.1107 | -
CDP-diacylglycerol synthetase (n-C18:1) | CTP + 1,2-dioctadec-11-enoyl-sn-glycerol 3-phosphate -> PPi + H+ + CDP-1,2-dioctadec-11-enoylglycerol | cytosol_0 | 2.7.7.41 | Photobacterium_phosphoreum_MAG_03__testmultiplegenomes.RAST.CDS.1187 | -
Phosphatidylserine syntase (n-C18:1) | L-Serine + CDP-1,2-dioctadec-11-enoylglycerol -> CMP + 2 H+ + phosphatidylserine dioctadec-11-enoyl | cytosol_0 | 2.7.8.8 | Photobacterium_phosphoreum_MAG_03__testmultiplegenomes.RAST.CDS.274 or Photobacterium_phosphoreum_MAG_03__testmultiplegenomes.RAST.CDS.963 | -
Phosphatidylserine decarboxylase (n-C18:1) | 2 H+ + phosphatidylserine dioctadec-11-enoyl -> CO2 + phosphatidylethanolamine dioctadec-11-enoyl | cytosol_0 | 4.1.1.65 | Photobacterium_phosphoreum_MAG_03__testmultiplegenomes.RAST.CDS.1439 or Photobacterium_phosphoreum_MAG_03__testmultiplegenomes.RAST.CDS.454 or Photobacterium_phosphoreum_MAG_03__testmultiplegenomes.RAST.CDS.598 or Photobacterium_phosphoreum_MAG_03__testmultiplegenomes.RAST.CDS.658 or Photobacterium_phosphoreum_MAG_03__testmultiplegenomes.RAST.CDS.1792 or Photobacterium_phosphoreum_MAG_03__testmultiplegenomes.RAST.CDS.1852 | -
Phosphatidylglycerol synthase (n-C14:1) | Glycerol-3-phosphate + CDP-1,2-ditetradec-7-enoylglycerol <-> CMP + Phosphatidylglycerophosphate ditetradec-7-enoyl | cytosol_0 | 2.7.8.5 | Photobacterium_phosphoreum_MAG_03__testmultiplegenomes.RAST.CDS.4222 | -
phosphatidylglycerol phosphate phosphatase (n-C14:1) | H2O + Phosphatidylglycerophosphate ditetradec-7-enoyl -> Phosphate + H+ + Phosphatidylglycerol ditetradec-7-enoyl | cytosol_0 | 3.1.3.27 | Photobacterium_phosphoreum_MAG_03__testmultiplegenomes.RAST.CDS.3179 or Photobacterium_phosphoreum_MAG_03__testmultiplegenomes.RAST.CDS.3795 | -
Lysophospholipase L2 (2-acylglycerophosphotidate, n-C14:0) | H2O + 2-tetradecanoyl-sn-glycerol 3-phosphate <-> 2 H+ + Glycerol-3-phosphate + Myristic acid | cytosol_0 | 3.1.1.5 | Photobacterium_phosphoreum_MAG_03__testmultiplegenomes.RAST.CDS.955 or Photobacterium_phosphoreum_MAG_03__testmultiplegenomes.RAST.CDS.1669 or Photobacterium_phosphoreum_MAG_03__testmultiplegenomes.RAST.CDS.653 | -
Glycerophosphodiester phosphodiesterase (Glycerophosphoserine) | H2O + Glycerophosphoserine <-> L-Serine + H+ + Glycerol-3-phosphate | cytosol_0 | 3.1.4.46 | Photobacterium_phosphoreum_MAG_03__testmultiplegenomes.RAST.CDS.2646 | -
isohexadecanoyl-CDPdiacylglycerol-serine O-phosphatidyltransferase | L-Serine + CDP-1,2-diisohexadecanoylglycerol -> CMP + 2 H+ + Diisohexadecanoylphosphatidylserine | cytosol_0 | 2.7.8.8 | Photobacterium_phosphoreum_MAG_03__testmultiplegenomes.RAST.CDS.274 or Photobacterium_phosphoreum_MAG_03__testmultiplegenomes.RAST.CDS.963 | -
isohexadecanoyl-phosphatidylserine decarboxylase | 2 H+ + Diisohexadecanoylphosphatidylserine -> CO2 + Diisohexadecanoylphosphatidylethanolamine | cytosol_0 | 4.1.1.65 | Photobacterium_phosphoreum_MAG_03__testmultiplegenomes.RAST.CDS.658 or Photobacterium_phosphoreum_MAG_03__testmultiplegenomes.RAST.CDS.1792 or Photobacterium_phosphoreum_MAG_03__testmultiplegenomes.RAST.CDS.1852 or Photobacterium_phosphoreum_MAG_03__testmultiplegenomes.RAST.CDS.598 or Photobacterium_phosphoreum_MAG_03__testmultiplegenomes.RAST.CDS.1439 or Photobacterium_phosphoreum_MAG_03__testmultiplegenomes.RAST.CDS.454 | -
isotetradecanoyl-CDPdiacylglycerol-serine O-phosphatidyltransferase | L-Serine + CDP-1,2-diisotetradecanoylglycerol -> CMP + 2 H+ + Diisotetradecanoylphosphatidylserine | cytosol_0 | 2.7.8.8 | Photobacterium_phosphoreum_MAG_03__testmultiplegenomes.RAST.CDS.274 or Photobacterium_phosphoreum_MAG_03__testmultiplegenomes.RAST.CDS.963 | -
isotetradecanoyl-phosphatidylserine decarboxylase | 2 H+ + Diisotetradecanoylphosphatidylserine -> CO2 + Diisotetradecanoylphosphatidylethanolamine | cytosol_0 | 4.1.1.65 | Photobacterium_phosphoreum_MAG_03__testmultiplegenomes.RAST.CDS.454 or Photobacterium_phosphoreum_MAG_03__testmultiplegenomes.RAST.CDS.1439 or Photobacterium_phosphoreum_MAG_03__testmultiplegenomes.RAST.CDS.598 or Photobacterium_phosphoreum_MAG_03__testmultiplegenomes.RAST.CDS.658 or Photobacterium_phosphoreum_MAG_03__testmultiplegenomes.RAST.CDS.1852 or Photobacterium_phosphoreum_MAG_03__testmultiplegenomes.RAST.CDS.1792 | -
Phosphatidylserine syntase (n-C16:1) | L-Serine + CDP-1,2-dihexadec-9-enoylglycerol -> CMP + 2 H+ + phosphatidylserine dihexadec-9-enoyl | cytosol_0 | 2.7.8.8 | Photobacterium_phosphoreum_MAG_03__testmultiplegenomes.RAST.CDS.963 or Photobacterium_phosphoreum_MAG_03__testmultiplegenomes.RAST.CDS.274 | -
Phosphatidylserine decarboxylase (n-C16:1) | 2 H+ + phosphatidylserine dihexadec-9-enoyl -> CO2 + phosphatidylethanolamine dihexadec-9enoyl | cytosol_0 | 4.1.1.65 | Photobacterium_phosphoreum_MAG_03__testmultiplegenomes.RAST.CDS.1792 or Photobacterium_phosphoreum_MAG_03__testmultiplegenomes.RAST.CDS.658 or Photobacterium_phosphoreum_MAG_03__testmultiplegenomes.RAST.CDS.1852 or Photobacterium_phosphoreum_MAG_03__testmultiplegenomes.RAST.CDS.1439 or Photobacterium_phosphoreum_MAG_03__testmultiplegenomes.RAST.CDS.454 or Photobacterium_phosphoreum_MAG_03__testmultiplegenomes.RAST.CDS.598 | -
anteisopentadecanoyl-CDPdiacylglycerol-serine O-phosphatidyltransferase | L-Serine + CDP-1,2-dianteisopentadecanoylglycerol -> CMP + 2 H+ + Dianteisopentadecanoylphosphatidylserine | cytosol_0 | 2.7.8.8 | Photobacterium_phosphoreum_MAG_03__testmultiplegenomes.RAST.CDS.274 or Photobacterium_phosphoreum_MAG_03__testmultiplegenomes.RAST.CDS.963 | -
anteisopentadecanoyl-phosphatidylserine decarboxylase | 2 H+ + Dianteisopentadecanoylphosphatidylserine -> CO2 + Dianteisopentadecanoylphosphatidylethanolamine | cytosol_0 | 4.1.1.65 | Photobacterium_phosphoreum_MAG_03__testmultiplegenomes.RAST.CDS.454 or Photobacterium_phosphoreum_MAG_03__testmultiplegenomes.RAST.CDS.1439 or Photobacterium_phosphoreum_MAG_03__testmultiplegenomes.RAST.CDS.598 or Photobacterium_phosphoreum_MAG_03__testmultiplegenomes.RAST.CDS.1852 or Photobacterium_phosphoreum_MAG_03__testmultiplegenomes.RAST.CDS.658 or Photobacterium_phosphoreum_MAG_03__testmultiplegenomes.RAST.CDS.1792 | -
anteisoheptadecanoyl-CDPdiacylglycerol-serine O-phosphatidyltransferase | L-Serine + CDP-1,2-dianteisoheptadecanoylglycerol -> CMP + 2 H+ + Dianteisoheptadecanoylphosphatidylserine | cytosol_0 | 2.7.8.8 | Photobacterium_phosphoreum_MAG_03__testmultiplegenomes.RAST.CDS.274 or Photobacterium_phosphoreum_MAG_03__testmultiplegenomes.RAST.CDS.963 | -
anteisoheptadecanoyl-phosphatidylserine decarboxylase | 2 H+ + Dianteisoheptadecanoylphosphatidylserine -> CO2 + Dianteisoheptadecanoylphosphatidylethanolamine | cytosol_0 | 4.1.1.65 | Photobacterium_phosphoreum_MAG_03__testmultiplegenomes.RAST.CDS.1852 or Photobacterium_phosphoreum_MAG_03__testmultiplegenomes.RAST.CDS.658 or Photobacterium_phosphoreum_MAG_03__testmultiplegenomes.RAST.CDS.1792 or Photobacterium_phosphoreum_MAG_03__testmultiplegenomes.RAST.CDS.598 or Photobacterium_phosphoreum_MAG_03__testmultiplegenomes.RAST.CDS.454 or Photobacterium_phosphoreum_MAG_03__testmultiplegenomes.RAST.CDS.1439 | -
Phosphatidylserine syntase (n-C18:0) | L-Serine + CDP-1,2-dioctadecanoylglycerol -> CMP + 2 H+ + phosphatidylserine dioctadecanoyl | cytosol_0 | 2.7.8.8 | Photobacterium_phosphoreum_MAG_03__testmultiplegenomes.RAST.CDS.963 or Photobacterium_phosphoreum_MAG_03__testmultiplegenomes.RAST.CDS.274 | -
Phosphatidylserine decarboxylase (n-C18:0) | 2 H+ + phosphatidylserine dioctadecanoyl -> CO2 + phosphatidylethanolamine dioctadecanoyl | cytosol_0 | 4.1.1.65 | Photobacterium_phosphoreum_MAG_03__testmultiplegenomes.RAST.CDS.454 or Photobacterium_phosphoreum_MAG_03__testmultiplegenomes.RAST.CDS.1439 or Photobacterium_phosphoreum_MAG_03__testmultiplegenomes.RAST.CDS.598 or Photobacterium_phosphoreum_MAG_03__testmultiplegenomes.RAST.CDS.1852 or Photobacterium_phosphoreum_MAG_03__testmultiplegenomes.RAST.CDS.658 or Photobacterium_phosphoreum_MAG_03__testmultiplegenomes.RAST.CDS.1792 | -
Phosphatidylserine syntase (n-C12:0) | L-Serine + CDP-1,2-didodecanoylglycerol -> CMP + 2 H+ + phosphatidylserine didodecanoyl | cytosol_0 | 2.7.8.8 | Photobacterium_phosphoreum_MAG_03__testmultiplegenomes.RAST.CDS.963 or Photobacterium_phosphoreum_MAG_03__testmultiplegenomes.RAST.CDS.274 | -
Phosphatidylserine decarboxylase (n-C12:0) | 2 H+ + phosphatidylserine didodecanoyl -> CO2 + phosphatidylethanolamine didodecanoyl | cytosol_0 | 4.1.1.65 | Photobacterium_phosphoreum_MAG_03__testmultiplegenomes.RAST.CDS.658 or Photobacterium_phosphoreum_MAG_03__testmultiplegenomes.RAST.CDS.1792 or Photobacterium_phosphoreum_MAG_03__testmultiplegenomes.RAST.CDS.1852 or Photobacterium_phosphoreum_MAG_03__testmultiplegenomes.RAST.CDS.1439 or Photobacterium_phosphoreum_MAG_03__testmultiplegenomes.RAST.CDS.454 or Photobacterium_phosphoreum_MAG_03__testmultiplegenomes.RAST.CDS.598 | -
isopentadecanoyl-CDPdiacylglycerol-serine O-phosphatidyltransferase | L-Serine + CDP-1,2-diisopentadecanoylglycerol -> CMP + 2 H+ + Diisopentadecanoylphosphatidylserine | cytosol_0 | 2.7.8.8 | Photobacterium_phosphoreum_MAG_03__testmultiplegenomes.RAST.CDS.963 or Photobacterium_phosphoreum_MAG_03__testmultiplegenomes.RAST.CDS.274 | -
isopentadecanoyl-phosphatidylserine decarboxylase | 2 H+ + Diisopentadecanoylphosphatidylserine -> CO2 + Diisopentadecanoylphosphatidylethanolamine | cytosol_0 | 4.1.1.65 | Photobacterium_phosphoreum_MAG_03__testmultiplegenomes.RAST.CDS.658 or Photobacterium_phosphoreum_MAG_03__testmultiplegenomes.RAST.CDS.1792 or Photobacterium_phosphoreum_MAG_03__testmultiplegenomes.RAST.CDS.1852 or Photobacterium_phosphoreum_MAG_03__testmultiplegenomes.RAST.CDS.1439 or Photobacterium_phosphoreum_MAG_03__testmultiplegenomes.RAST.CDS.454 or Photobacterium_phosphoreum_MAG_03__testmultiplegenomes.RAST.CDS.598 | -
isoheptadecanoyl-CDPdiacylglycerol-serine O-phosphatidyltransferase | L-Serine + CDP-1,2-diisoheptadecanoylglycerol -> CMP + 2 H+ + Diisoheptadecanoylphosphatidylserine | cytosol_0 | 2.7.8.8 | Photobacterium_phosphoreum_MAG_03__testmultiplegenomes.RAST.CDS.274 or Photobacterium_phosphoreum_MAG_03__testmultiplegenomes.RAST.CDS.963 | -
isoheptadecanoyl-phosphatidylserine decarboxylase | 2 H+ + Diisoheptadecanoylphosphatidylserine -> CO2 + Diisoheptadecanoylphosphatidylethanolamine | cytosol_0 | 4.1.1.65 | Photobacterium_phosphoreum_MAG_03__testmultiplegenomes.RAST.CDS.1852 or Photobacterium_phosphoreum_MAG_03__testmultiplegenomes.RAST.CDS.658 or Photobacterium_phosphoreum_MAG_03__testmultiplegenomes.RAST.CDS.1792 or Photobacterium_phosphoreum_MAG_03__testmultiplegenomes.RAST.CDS.454 or Photobacterium_phosphoreum_MAG_03__testmultiplegenomes.RAST.CDS.1439 or Photobacterium_phosphoreum_MAG_03__testmultiplegenomes.RAST.CDS.598 | -
Phosphatidylserine syntase (n-C14:1) | L-Serine + CDP-1,2-ditetradec-7-enoylglycerol -> CMP + 2 H+ + phosphatidylserine ditetradec-7-enoyl | cytosol_0 | 2.7.8.8 | Photobacterium_phosphoreum_MAG_03__testmultiplegenomes.RAST.CDS.963 or Photobacterium_phosphoreum_MAG_03__testmultiplegenomes.RAST.CDS.274 | -
Phosphatidylserine decarboxylase (n-C14:1) | 2 H+ + phosphatidylserine ditetradec-7-enoyl -> CO2 + phosphatidylethanolamine ditetradec-7-enoyl | cytosol_0 | 4.1.1.65 | Photobacterium_phosphoreum_MAG_03__testmultiplegenomes.RAST.CDS.1439 or Photobacterium_phosphoreum_MAG_03__testmultiplegenomes.RAST.CDS.454 or Photobacterium_phosphoreum_MAG_03__testmultiplegenomes.RAST.CDS.598 or Photobacterium_phosphoreum_MAG_03__testmultiplegenomes.RAST.CDS.1852 or Photobacterium_phosphoreum_MAG_03__testmultiplegenomes.RAST.CDS.658 or Photobacterium_phosphoreum_MAG_03__testmultiplegenomes.RAST.CDS.1792 | -
Phosphatidylserine syntase (n-C16:0) | L-Serine + CDP-1,2-dihexadecanoylglycerol -> CMP + 2 H+ + phosphatidylserine dihexadecanoyl | cytosol_0 | 2.7.8.8 | Photobacterium_phosphoreum_MAG_03__testmultiplegenomes.RAST.CDS.963 or Photobacterium_phosphoreum_MAG_03__testmultiplegenomes.RAST.CDS.274 | -
Phosphatidylserine decarboxylase (n-C16:0) | 2 H+ + phosphatidylserine dihexadecanoyl -> CO2 + phosphatidylethanolamine dihexadecanoyl | cytosol_0 | 4.1.1.65 | Photobacterium_phosphoreum_MAG_03__testmultiplegenomes.RAST.CDS.454 or Photobacterium_phosphoreum_MAG_03__testmultiplegenomes.RAST.CDS.1439 or Photobacterium_phosphoreum_MAG_03__testmultiplegenomes.RAST.CDS.598 or Photobacterium_phosphoreum_MAG_03__testmultiplegenomes.RAST.CDS.658 or Photobacterium_phosphoreum_MAG_03__testmultiplegenomes.RAST.CDS.1852 or Photobacterium_phosphoreum_MAG_03__testmultiplegenomes.RAST.CDS.1792 | -
anteisoheptadecanoyl-glycerol-3-phosphate O-acyltransferase | Glycerol-3-phosphate + fa12coa -> CoA + 1-anteisoheptadecanoyl-sn-glycerol 3-phosphate | cytosol_0 | 2.3.1.15 | Photobacterium_phosphoreum_MAG_03__testmultiplegenomes.RAST.CDS.4922 | -
glycerol 3 phosphate acyl coa acyltransferase 16 0 | H+ + Glycerol-3-phosphate + Palmitoyl-CoA -> CoA + 1-hexadecanoyl-sn-glycerol 3-phosphate | cytosol_0 | 2.3.1.15 | Photobacterium_phosphoreum_MAG_03__testmultiplegenomes.RAST.CDS.4922 | -
anteisoheptadecanoyl-CDPdiacylglycerol:sn-glycerol-3-phosphate 3-phosphatidyltransferase | Glycerol-3-phosphate + CDP-1,2-dianteisoheptadecanoylglycerol <-> CMP + Dianteisoheptadecanoylphosphatidylglycerophosphate | cytosol_0 | 2.7.8.5 | Photobacterium_phosphoreum_MAG_03__testmultiplegenomes.RAST.CDS.4222 | -
anteisoheptadecanoyl-Phosphatidylglycerophosphate phosphohydrolase | H2O + Dianteisoheptadecanoylphosphatidylglycerophosphate -> Phosphate + H+ + Dianteisoheptadecanoylphosphatidylglycerol | cytosol_0 | 3.1.3.27 | Photobacterium_phosphoreum_MAG_03__testmultiplegenomes.RAST.CDS.3179 or Photobacterium_phosphoreum_MAG_03__testmultiplegenomes.RAST.CDS.3795 | -
isoheptadecanoyl-CDPdiacylglycerol:sn-glycerol-3-phosphate 3-phosphatidyltransferase | Glycerol-3-phosphate + CDP-1,2-diisoheptadecanoylglycerol <-> CMP + Diisoheptadecanoylphosphatidylglycerophosphate | cytosol_0 | 2.7.8.5 | Photobacterium_phosphoreum_MAG_03__testmultiplegenomes.RAST.CDS.4222 | -
isoheptadecanoyl-Phosphatidylglycerophosphate phosphohydrolase | H2O + Diisoheptadecanoylphosphatidylglycerophosphate -> Phosphate + H+ + Diisoheptadecanoylphosphatidylglycerol | cytosol_0 | 3.1.3.27 | Photobacterium_phosphoreum_MAG_03__testmultiplegenomes.RAST.CDS.3179 or Photobacterium_phosphoreum_MAG_03__testmultiplegenomes.RAST.CDS.3795 | -
Lysophospholipase L1 (2-acylglycerophosphotidate, n-C16:1) (periplasm) | H2O + 1-hexadec-9-enoyl-sn-glycerol 3-phosphate <-> 2 H+ + Glycerol-3-phosphate + hexadecenoate | cytosol_0 | 3.1.1.5 | Photobacterium_phosphoreum_MAG_03__testmultiplegenomes.RAST.CDS.653 or Photobacterium_phosphoreum_MAG_03__testmultiplegenomes.RAST.CDS.955 or Photobacterium_phosphoreum_MAG_03__testmultiplegenomes.RAST.CDS.1669 | -
isotetradecanoyl-CDPdiacylglycerol:sn-glycerol-3-phosphate 3-phosphatidyltransferase | Glycerol-3-phosphate + CDP-1,2-diisotetradecanoylglycerol <-> CMP + Diisotetradecanoylphosphatidylglycerophosphate | cytosol_0 | 2.7.8.5 | Photobacterium_phosphoreum_MAG_03__testmultiplegenomes.RAST.CDS.4222 | -